A KEGG organism pathway
Organism: Campylobacter porcelli (Prokaryotes > Bacteria > Campylobacterota > Campylobacter)
Genes are placed on KEGG's reference pathway by orthology. The organism may not use every step.

Reactions:
Phenol => 4-Hydroxybenzoate. 4-Hydroxybenzoate <=> Phenol + CO2 (R01238, EC 4.1.1.61). Catalysed by flavin prenyltransferase: ubiX (CSUIS_1544).
Benzonitrile => Benzoate. Benzonitrile + 2 H2O <=> Benzoate + Ammonia (R05591, EC 3.5.5.1). Catalysed by nitrilase: CSUIS_1157.

The pathway described above: Aminobenzoate degradation - Campylobacter porcelli
KEGG pathway camy00627
Class: Metabolism > Xenobiotics biodegradation and metabolism
